Pathway: Mannose type O-glycan biosynthesis - Caenorhabditis briggsae (nematode)
KEGG pathway cbr00515
Organism: Caenorhabditis briggsae (nematode) (Eukaryotes > Animals > other Ecdysozoa > Nematodes)
Genes are placed on KEGG's reference pathway by orthology. The organism may not use every step.
Class: Metabolism > Glycan biosynthesis and metabolism

## Reactions
* CDP-ribitol + Phospho-core M3 => (GalNAc)1 (GlcNAc)1 (Man)1 (Rib-ol)1 (P)2 (Ser/Thr)1. Phospho-core M3 + CDP-ribitol <=> G13093 + CMP (R12294, EC 2.7.8.-). Catalysed by fukutin: CBG_10798, CBG_10800, CBG_15245, CBG_19871, CBG_24613.
* (GalNAc)1 (GlcNAc)1 (Man)1 (Rib-ol)2 (Xyl)1 (P)3 (Ser/Thr)1 => (GalNAc)1 (GlcA)1 (GlcNAc)1 (Man)1 (Rib-ol)2 (Xyl)1 (P)3 (Ser/Thr)1. G13095 + UDP-D-glucuronate <=> G13096 + UDP (R12296, EC 2.4.1.-). Catalysed by beta-1,4-glucuronyltransferase 1: CBG_05262.
* (GalNAc)1 (GlcA)1 (GlcNAc)1 (Man)1 (Rib-ol)2 (Xyl)1 (P)3 (Ser/Thr)1 => (GalNAc)1 (GlcA)1 (GlcNAc)1 (Man)1 (Rib-ol)2 (Xyl)2 (P)3 (Ser/Thr)1. G13096 + UDP-D-xylose <=> G13097 + UDP (R12297, EC 2.4.2.-). Catalysed by glycosyltransferase-like protein LARGE: Cbr-lge-1 (CBG_17539).
* (GalNAc)1 (GlcA)1 (GlcNAc)1 (Man)1 (Rib-ol)2 (Xyl)2 (P)3 (Ser/Thr)1 => (GalNAc)1 (GlcA)2 (GlcNAc)1 (Man)1 (Rib-ol)2 (Xyl)2 (P)3 (Ser/Thr)1. G13097 + UDP-D-glucuronate <=> G13098 + UDP (R12298, EC 2.4.1.-). Catalysed by glycosyltransferase-like protein LARGE: Cbr-lge-1.

## Other genes on the map
* Cbr-bre-4 (CBG_22165): Protein CBR-BRE-4 [K07968; EC 2.4.1.90, 2.4.1.38, 2.4.1.-]
